# Adcy8
Organism: Mus musculus (translated from human by orthology)
Evidence: text mining, prediction, high-throughput screens or automatic expansion of pathway diagrams; not curated as such by hand
Identifier: P97490
Protein name: Adenylate cyclase type 8

Text-mined or predicted regulation:
- Transcription factors without a cited paper, each regulates transcription of Adcy8: Bmal1 [ReMap, DoRothEA confidence D]; Ctcf, E2f1, Egr1, Foxa1, Gata2, Gata3, Hnf4a, Mitf, Runx1, Stat1, Tp53 [PAZAR, DoRothEA confidence D]